# Homologous recombination - Candidatus Nitrospira neomarina
KEGG pathway nneo03440
Organism: Candidatus Nitrospira neomarina (Prokaryotes > Bacteria > Nitrospirota > Nitrospira)
Derived from the reference map by orthology, which does not show that the pathway is active here.
Only part of this genome's gene assignments is listed here.
Class: Genetic Information Processing > Replication and repair

## Genes
* pnp (PQG83_12460): polyribonucleotide nucleotidyltransferase [K00962; EC 2.7.7.8]
* dnaB (PQG83_17390): replicative DNA helicase [K02314; EC 5.6.2.3]
* dnaG (PQG83_18695): DNA primase [K02316; EC 2.7.7.101]
* polA (PQG83_14610): DNA polymerase I [K02335; EC 2.7.7.7]
* PQG83_04790: DNA polymerase III subunit alpha [K02337; EC 2.7.7.7]
* dnaE (PQG83_10555): DNA polymerase III subunit alpha [K02337; EC 2.7.7.7]
* dnaN (PQG83_15570): DNA polymerase III subunit beta [K02338; EC 2.7.7.7]
* holA (PQG83_17255): DNA polymerase III subunit delta [K02340; EC 2.7.7.7]
* holB (PQG83_20355): DNA polymerase III subunit delta' [K02341; EC 2.7.7.7]
* dnaX (PQG83_16065): DNA polymerase III subunit gamma/tau [K02343; EC 2.7.7.7]
* ruvB (PQG83_16215): Holliday junction branch migration DNA helicase RuvB [K03551; EC 5.6.2.4]
* recA (PQG83_04320): recombination protein RecA [K03553]
* recO (PQG83_05955): DNA repair protein RecO (recombination protein O) [K03584]
* recN (PQG83_06865): DNA repair protein RecN (Recombination protein N) [K03631]
* recQ (PQG83_13655): DNA helicase RecQ [K03654; EC 5.6.2.4]
* recG (PQG83_19075): ATP-dependent DNA helicase RecG [K03655; EC 5.6.2.4]
* PQG83_14140: ATP-dependent helicase [K03657; EC 5.6.2.4]
* priA (PQG83_16910): primosomal protein N' [K04066; EC 5.6.2.4]
* recR (PQG83_16055): recombination protein RecR [K06187]
